Glutathione metabolism in unclassified Ruminococcaceae (metagenomic species pangenome msp_0249)
Subsystem of Gut microbiome atlas model msp_0249, a genome-scale metabolic model of unclassified Ruminococcaceae (metagenomic species pangenome msp_0249). It holds 8 reactions.
The model file names no subsystems; reactions are grouped by the subsystem or pathway that their identifiers have in BiGG, VMH, KEGG or MetaCyc, so a group may be only a fragment of its pathway.

reaction | equation | compartment | EC | gene rule | PMID
Isocitrate:NADP+ oxidoreductase (decarboxylating) | NADP + Isocitrate → NADPH + CO2 + 2-Oxoglutarate | cytosol | 1.1.1.42 | - | -
membrane alanyl aminopeptidase | H2O + Cys-Gly ⇌ Glycine + L-Cysteine | cytosol | 3.4.11.2, 3.4.11.1, 3.4.11.23, 3.4.13.3 | - | -
gamma-L-Glutamyl-L-cysteine:glycine ligase (ADP-forming) | ATP + Glycine + gamma-Glutamylcysteine → ADP + Phosphate + GSH + H+ | cytosol | 6.3.2.3 | - | -
L-Glutamate:L-cysteine gamma-ligase (ADP-forming) | ATP + L-Glutamate + L-Cysteine → ADP + Phosphate + H+ + gamma-Glutamylcysteine | cytosol | 6.3.2.2 | - | -
(5-L-Glutamyl)-L-amino-acid 5-glutamyltransferase (cyclizing) | gamma-Glutamylcysteine → L-Cysteine + 5-Oxoproline | cytosol | 2.3.2.4 | - | -
(5-L-Glutamyl)-L-amino-acid 5-glutamyltransferase (cyclizing) | (5-L-Glutamyl)-L-amino acid → 5-Oxoproline + L-Amino acid | cytosol | 2.3.2.4 | - | -
2'-deoxyribonucleoside-diphosphate:tryparedoxin-disulfide | H2O + 2'-Deoxyribonucleoside diphosphate + Tryparedoxin disulfide → 2 H+ + Ribonucleoside diphosphate + Tryparedoxin | cytosol | 1.17.4.1 | - | -
2'-deoxyribonucleoside-diphosphate:trypanothione-disulfide | TSH + Ribonucleoside diphosphate → H2O + TSST + 2'-Deoxyribonucleoside diphosphate | cytosol | 1.17.4.1 | - | -